Organism: Arcanobacterium buesumense. Proteins placed by automatic annotation (unreviewed entries).

Sub-pathway: dUMP from dCTP
Step 1 of 1: dCTP deaminase (dUMP-forming) (EC 3.5.4.30). Genes: dcd (HC352_00730, A0A6H2EKG7)
  dCTP + 2 H2O = dUMP + NH4(+) + diphosphate [RHEA:19205]

Pathway: dUMP biosynthesis (pyrimidine metabolism) in Arcanobacterium buesumense.
